Pathway: Lysine degradation - Xanthomonas hyacinthi
KEGG pathway xhy00310
Organism: Xanthomonas hyacinthi (Prokaryotes > Bacteria > other Gammaproteobacteria > Xanthomonas)
Projected from a reference pathway through KEGG orthologs, so not all of it need apply to this organism.
Only part of this genome's gene assignments is listed here.
Class: Metabolism > Amino acid metabolism

## Reactions
  5-Aminopentanoate <=> 5-Oxopentanoate. 5-Aminopentanoate + 2-Oxoglutarate <=> 5-Oxopentanoate + L-Glutamate (R02274, EC 2.6.1.48). Catalysed by 4-aminobutyrate aminotransferase / (S)-3-amino-2-methylpropionate transaminase / 5-aminovalerate transaminase: FZ025_01685.
  5-Oxopentanoate <=> Glutarate. 5-Oxopentanoate + NAD+ + H2O <=> Glutarate + NADH + H+ (R02401, EC 1.2.1.20). Catalysed by succinate-semialdehyde dehydrogenase / glutarate-semialdehyde dehydrogenase: FZ025_00875, FZ025_12180.
  Glutaryl-CoA => Crotonoyl-CoA. Glutaryl-CoA + Electron-transferring flavoprotein <=> Crotonoyl-CoA + Reduced electron-transferring flavoprotein + CO2 (R02488, EC 1.3.8.6). Catalysed by glutaryl-CoA dehydrogenase: FZ025_16830.
  Acetoacetyl-CoA => Acetyl-CoA. 2 Acetyl-CoA <=> CoA + Acetoacetyl-CoA (R00238, EC 2.3.1.9). Catalysed by acetyl-CoA C-acetyltransferase: FZ025_09075, FZ025_21155.
  L-2-Aminoadipate 6-semialdehyde <=> L-2-Aminoadipate (R13037). Catalysed by L-aminoadipate-semialdehyde dehydrogenase: FZ025_00355.
  L-2-Aminoadipate <=> 2-Oxoadipate. L-2-Aminoadipate + 2-Oxoglutarate <=> 2-Oxoadipate + L-Glutamate (R01939, EC 2.6.1.39). Catalysed by 2-aminoadipate transaminase: FZ025_10665.
  (R)-2-Hydroxyglutarate <=> 2-Oxoglutarate (R13036, EC 1.1.-.-). Catalysed by (R)-2-hydroxyglutarate dehydrogenase: FZ025_10670.
  [Dihydrolipoyllysine-residue succinyltransferase] S-glutaryldihydrolipoyllysine => Glutaryl-CoA. Glutaryl-CoA + Enzyme N6-(dihydrolipoyl)lysine <=> CoA + [Dihydrolipoyllysine-residue succinyltransferase] S-glutaryldihydrolipoyllysine (R02571, EC 2.3.1.61). Catalysed by 2-oxoglutarate dehydrogenase E2 component (dihydrolipoamide succinyltransferase): sucB (FZ025_17765).
  Enzyme N6-(dihydrolipoyl)lysine => Enzyme N6-(lipoyl)lysine. Enzyme N6-(dihydrolipoyl)lysine + NAD+ <=> Enzyme N6-(lipoyl)lysine + NADH + H+ (R07618, EC 1.8.1.4). Catalysed by dihydrolipoyl dehydrogenase: lpdA (FZ025_06050), lpdA (FZ025_17760).
  4-Trimethylammoniobutanal => 4-Trimethylammoniobutanoate. 4-Trimethylammoniobutanal + NAD+ + H2O <=> 4-Trimethylammoniobutanoate + NADH + H+ (R03283, EC 1.2.1.3). Catalysed by aldehyde dehydrogenase (NAD+): FZ025_17480.
